AGORA2 Coprococcus comes ERR1022354: Purine catabolism
Organism: Coprococcus comes ERR1022354
10 reactions and 7 genes.

reaction | equation | compartment | EC | gene rule | PMID
5AIZCDC: 5aizc decarboxylase | 5-amino-1-(5-phospho-D-ribosyl)imidazole-4-carboxylate + H+ => 5-amino-1-(5-phospho-D-ribosyl)imidazole + CO2 | cytosol | 4.1.1.21 | (ERR1022354.contigs.RAST.CDS.633 and unknown gene) or ERR1022354.contigs.RAST.CDS.633 | -
ADA: Adenosine Deaminase | Adenosine + H2O + H+ => Inosine + Ammonium | cytosol | 3.5.4.4 | ERR1022354.contigs.RAST.CDS.1897 | -
PUNP5: Purine-Nucleoside Phosphorylase (Inosine) | Inosine + phosphate <=> Hypoxanthine + alpha-D-Ribose 1-phosphate | cytosol | 2.4.2.1, 2.4.2.15 | ERR1022354.contigs.RAST.CDS.1898 | -
PUNP6: Purine-Nucleoside Phosphorylase (Deoxyinosine) | Deoxyinosine + phosphate <=> 2-Deoxy-D-ribose 1-phosphate + Hypoxanthine | cytosol | 2.4.2.1, 2.4.2.4 | ERR1022354.contigs.RAST.CDS.1898 | -
PUNP2: Purine-Nucleoside Phosphorylase (Deoxyadenosine) | 2-deoxyadenosine + phosphate <=> 2-Deoxy-D-ribose 1-phosphate + Adenine | cytosol | 2.4.2.1 | ERR1022354.contigs.RAST.CDS.1898 | -
PUNP4: Purine-Nucleoside Phosphorylase (Deoxyguanosine) | Deoxyguanosine + phosphate <=> 2-Deoxy-D-ribose 1-phosphate + Guanine | cytosol | 2.4.2.1, 2.4.2.4 | ERR1022354.contigs.RAST.CDS.1898 | -
GUAD: Guanine Deaminase | Guanine + H2O + H+ => Ammonium + Xanthine | cytosol | 3.5.4.3 | ERR1022354.contigs.RAST.CDS.2478 | -
XPPT: xanthine phosphoribosyltransferase | 5-Phospho-alpha-D-ribose 1-diphosphate + Xanthine => Diphosphate + Xanthosine 5-phosphate | cytosol | 2.4.2.22, 2.4.2.8 | ERR1022354.contigs.RAST.CDS.2276 or ERR1022354.contigs.RAST.CDS.1845 | -
PUNP3: Purine-Nucleoside Phosphorylase (Guanosine) | Guanosine + phosphate <=> Guanine + alpha-D-Ribose 1-phosphate | cytosol | 2.4.2.1, 2.4.2.15 | ERR1022354.contigs.RAST.CDS.1898 | -
ADNUC: adenosine hydrolase | Adenosine + H2O => Adenine + D-ribose | cytosol | 3.2.2.8 | ERR1022354.contigs.RAST.CDS.1748 | -